Pyridoxal 5'-phosphate salvage in Chiayiivirga flava

Class: Cofactor metabolism. Proteins placed by automatic annotation (unreviewed entries).

Sub-pathway: pyridoxal 5'-phosphate from pyridoxine 5'-phosphate
Step 1 of 1: pyridoxal 5'-phosphate synthase (EC 1.4.3.5). Genes: pdxH (HNQ52_000783, A0A7W8D4C2)
  pyridoxine 5'-phosphate + O2 = pyridoxal 5'-phosphate + H2O2 [RHEA:15149]
  pyridoxamine 5'-phosphate + O2 + H2O = pyridoxal 5'-phosphate + H2O2 + NH4(+) [RHEA:15817]
